Organism: Citrobacter arsenatis. Proteins placed by automatic annotation (unreviewed entries).

Sub-pathway: 7,8-diaminononanoate from 8-amino-7-oxononanoate (SAM route)
Step 1 of 1: adenosylmethionine--8-amino-7-oxononanoate transaminase (EC 2.6.1.62). Genes: bioA (E1B03_09060, A0A4P6WIF1)
  (8S)-8-amino-7-oxononanoate + S-adenosyl-L-methionine = S-adenosyl-4-methylsulfanyl-2-oxobutanoate + (7R,8S)-7,8-diammoniononanoate [RHEA:16861]

Sub-pathway: biotin from 7,8-diaminononanoate
Step 1 of 2: dethiobiotin synthase (EC 6.3.3.3). Genes: bioD (E1B03_09080, A0A4P6WP66), bioD (E1B03_12920, A0A4P6WQL9)
  (7R,8S)-7,8-diammoniononanoate + CO2 + ATP = (4R,5S)-dethiobiotin + ADP + phosphate + 3 H(+) [RHEA:15805]
Step 2 of 2: biotin synthase (EC 2.8.1.6). Genes: bioB (E1B03_09065, A0A4P6WLJ9)
  (4R,5S)-dethiobiotin + (sulfur carrier)-SH + 2 reduced [2Fe-2S]-[ferredoxin] + 2 S-adenosyl-L-methionine = (sulfur carrier)-H + biotin + 2 5'-deoxyadenosine + 2 L-methionine + 2 oxidized [2Fe-2S]-[ferredoxin] [RHEA:22060]

Not placed at a step:
Member: enoyl-[acyl-carrier-protein] reductase (NADH) (EC 1.3.1.9). Genes: fabI (E1B03_14235, A0A4P6WL05)
  a 2,3-saturated acyl-[ACP] + NAD(+) = a (2E)-enoyl-[ACP] + NADH + H(+) [RHEA:10240]
Member: malonyl-[acyl-carrier protein] O-methyltransferase (EC 2.1.1.197). Genes: bioC (E1B03_09075, A0A4P6WIS2)
  malonyl-[ACP] + S-adenosyl-L-methionine = malonyl-[ACP] methyl ester + S-adenosyl-L-homocysteine [RHEA:17105]
Member: 8-amino-7-oxononanoate synthase (EC 2.3.1.47). Genes: bioF (E1B03_09070, A0A4P6WKV6)
  6-carboxyhexanoyl-[ACP] + L-alanine + H(+) = (8S)-8-amino-7-oxononanoate + holo-[ACP] + CO2 [RHEA:42288]
Member: pimeloyl-[acyl-carrier protein] methyl ester esterase (EC 3.1.1.85). Genes: bioH (E1B03_24540, A0A4P6WQK5)
  6-carboxyhexanoyl-[ACP] methyl ester + H2O = 6-carboxyhexanoyl-[ACP] + methanol + H(+) [RHEA:42700]

Pathway: biotin biosynthesis (cofactor biosynthesis) in Citrobacter arsenatis.
